Chloroalkane and chloroalkene degradation - Leifsonia shinshuensis
KEGG pathway lse00625
Organism: Leifsonia shinshuensis (Prokaryotes > Bacteria > Actinomycetota > Leifsonia)
Derived from the reference map by orthology, which does not show that the pathway is active here.
Only part of this genome's gene assignments is listed here.
Class: Metabolism > Xenobiotics biodegradation and metabolism

Reactions
  Chloroacetaldehyde => Chloroacetic acid. Chloroacetaldehyde + NAD+ + H2O <=> Chloroacetic acid + NADH + H+ (R05286, EC 1.2.1.3). Catalysed by aldehyde dehydrogenase (NAD+): F1C12_06055, F1C12_06295.
  Chloroacetic acid => Glycolate. Chloroacetic acid + H2O <=> Glycolate + Hydrochloric acid (R05287, EC 3.8.1.3). Catalysed by haloacetate dehalogenase: F1C12_14635.
  trans-3-Chloro-2-propene-1-ol => trans-3-Chloroallyl aldehyde. trans-3-Chloro-2-propene-1-ol + NAD+ <=> trans-3-Chloroallyl aldehyde + NADH + H+ (R05233, EC 1.1.1.1). Catalysed by alcohol dehydrogenase, propanol-preferring: F1C12_18920.
  trans-3-Chloroallyl aldehyde => trans-3-Chloroacrylic acid. trans-3-Chloroallyl aldehyde + H2O <=> trans-3-Chloroacrylic acid + 2 H+ (R05237, EC 1.2.1.3). Catalysed by aldehyde dehydrogenase (NAD+): F1C12_06055, F1C12_06295.
  cis-3-Chloro-2-propene-1-ol => cis-3-Chloroallyl aldehyde. cis-3-Chloro-2-propene-1-ol + NAD+ <=> cis-3-Chloroallyl aldehyde + NADH + H+ (R05234, EC 1.1.1.1). Catalysed by alcohol dehydrogenase, propanol-preferring: F1C12_18920.
  cis-3-Chloroallyl aldehyde => cis-3-Chloroacrylic acid. cis-3-Chloroallyl aldehyde + H2O <=> cis-3-Chloroacrylic acid + 2 H+ (R05238, EC 1.2.1.3). Catalysed by aldehyde dehydrogenase (NAD+): F1C12_06055, F1C12_06295.
